MapMan bin: Protein biosynthesis > organelle machinery > plastidial ribosome > large ribosomal subunit proteome > component psPSRP5
Species: Carica papaya
Database: MapMan bin assignment (PLAZA 5.0)
Identifier: 17.7.2.1.32
Parent bin: Protein biosynthesis > organelle machinery > plastidial ribosome > large ribosomal subunit proteome

Genes assigned to this bin (2):
- Cpa.g.sc33.199
- Cpa.g.sc33.198
